Pantothenate and CoA biosynthesis in Natrinema sp. (strain J7-2)
Subsystem of Path2Models BMID000000142791, a genome-scale metabolic model of Natrinema sp. (strain J7-2). It holds 13 reactions and 14 genes.
The model assigns no subsystems; reactions are grouped by the KEGG pathway of their KEGG reaction, so a group may be only a fragment of its pathway. Arrows are two-way because the pipeline did not curate directions.

1. pyruvate:pyruvate acetaldehydetransferase (decarboxylating), EC 2.2.1.6, 4.1.3.18
   H(+) + 2 pyruvate ⇌ CO(2) + 2-acetyllactate  (intracellular)
   Genes: NJ7G_1744 or NJ7G_1745 or NJ7G_1949 or NJ7G_2312
   KEGG R00006, R00226

2. 2,3-Dihydroxy-3-methylbutanoate:NADP+ oxidoreductase (isomerizing), EC 1.1.1.86
   H(+) + 2-acetyllactate + NADPH ⇌ NADP(+) + 2,3-dihydroxy-3-methylbutanoate  (intracellular)
   Genes: NJ7G_1746
   KEGG R03051, R04439

3. 2,3-Dihydroxy-3-methylbutanoate hydro-lyase, EC 4.2.1.9
   2,3-dihydroxy-3-methylbutanoate ⇌ H2O + 3-methyl-2-oxobutanoate  (intracellular)
   Genes: NJ7G_1237
   KEGG R01209, R04441

4. L-Valine:2-oxoglutarate aminotransferase, EC 2.6.1.42, 2.6.1.6
   3-methyl-2-oxobutanoate + L-glutamate ⇌ L-valine zwitterion + 2-oxoglutarate  (intracellular)
   Genes: NJ7G_1686 or NJ7G_4092
   KEGG R01214

5. 5,10-Methylenetetrahydrofolate:3-methyl-2-oxobutanoate hydroxymethyltransferase, EC 2.1.2.11
   (6R)-5,10-methylenetetrahydrofolate + H2O + 3-methyl-2-oxobutanoate ⇌ (6S)-5,6,7,8-tetrahydrofolate + 2-dehydropantoate  (intracellular)
   Genes: NJ7G_1077
   KEGG R01226

6. (R)-Pantoate:NADP+ 2-oxidoreductase, EC 1.1.1.169
   H(+) + NADPH + 2-dehydropantoate ⇌ NADP(+) + (R)-pantoate  (intracellular)
   Genes: NJ7G_0388
   KEGG R02472

7. ATP:(R)-pantoate 4-phosphotransferase, EC 2.7.1.169
   H(+) + (R)-4-phosphonatopantoate + ADP ⇌ ATP + (R)-pantoate  (intracellular)
   Genes: NJ7G_1984
   KEGG R09378

8. N-[(R)-4'-Phosphopantothenoyl]-L-cysteine carboxy-lyase, EC 4.1.1.36
   H(+) + N-[(R)-4-phosphonatopantothenoyl]-L-cysteinate ⇌ CO(2) + D-pantetheine 4'-phosphate  (intracellular)
   Genes: NJ7G_3824
   KEGG R03269

9. ATP:pantetheine-4'-phosphate adenylyltransferase, EC 2.7.7.3
   H(+) + ATP + D-pantetheine 4'-phosphate ⇌ diphosphate(3-) + 3'-dephospho-CoA(2-)  (intracellular)
   Genes: NJ7G_1468
   KEGG R03035

10. Dephospho-CoA nucleotidohydrolase, EC 3.6.1.9
   H2O + 3'-dephospho-CoA(2-) ⇌ 2 H(+) + AMP + D-pantetheine 4'-phosphate  (intracellular)
   Genes: NJ7G_1468
   KEGG R03036

11. (R)-4'-Phosphopantothenate:L-cysteine ligase, EC 6.3.2.5
   H(+) + diphosphate(3-) + AMP + N-[(R)-4-phosphonatopantothenoyl]-L-cysteinate ⇌ ATP + (R)-4'-phosphopantothenate + L-cysteine zwitterion  (intracellular)
   Genes: NJ7G_3824
   KEGG R04230

12. (R)-4'-Phosphopantothenate:L-cysteine ligase, EC 6.3.2.5
   (R)-4'-phosphopantothenate + L-cysteine zwitterion + CTP(3-) ⇌ H(+) + diphosphate(3-) + CMP + N-[(R)-4-phosphonatopantothenoyl]-L-cysteinate  (intracellular)
   Genes: NJ7G_3824
   KEGG R04231

13. (R)-4-phosphopantoate:beta-alanine ligase (AMP-forming), EC 6.3.2.36
   H(+) + diphosphate(3-) + AMP + (R)-4'-phosphopantothenate ⇌ beta-alanine zwitterion + (R)-4-phosphonatopantoate + ATP  (intracellular)
   Genes: NJ7G_1983
   KEGG R09379